A KEGG organism pathway
Organism: Sphingopyxis granuli (Prokaryotes > Bacteria > Alphaproteobacteria > Sphingopyxis)
Derived from the reference map by orthology, which does not show that the pathway is active here.

Reactions:
* Phosphatidylcholine <=> Arachidonate. Phosphatidylcholine + H2O <=> 1-Acyl-sn-glycero-3-phosphocholine + Arachidonate (R01317, EC 3.1.1.4). Catalysed by phospholipase A1/A2: SGRAN_0649, SGRAN_0691; TAG lipase / steryl ester hydrolase / phospholipase A2 / LPA acyltransferase: SGRAN_3539.

Name of this pathway: Arachidonic acid metabolism - Sphingopyxis granuli
KEGG pathway sgi00590
Class: Metabolism > Lipid metabolism
